Beta-alanine biosynthesis III

Organism: Digitaria exilis
Source: Plant Reactome R-DEX-1119297; GO: beta-alanine biosynthetic process (GO:0019483)

Inferred computationally, by protein orthology, from the curated rice pathway; names of forms and residue numbers follow that pathway's proteins.

Part of: Amino acid biosynthesis

Steps, following the curated links (steps without a link are placed after those that make their inputs):

Step 1. Conversion of uracil to dihydrouracil
Equation: NADPH + Ura => 5,6-Dihydrouracil + NADP+
Compartment: plastid stroma
Catalyst: Homologues of dihydropyrimidine dehydrogenase, dihydropyrimidine dehydrogenase (NADP+) activity (EC 1.3.1.2)
Where:
  Ura = uracil
  Homologues of dihydropyrimidine dehydrogenase = any of Dexi1A01G0026760, Dexi1B01G0025600

Step 2. Conversion of dihydrouracil to ureidopropionate
Equation: H2O + 5,6-Dihydrouracil => UPROP
Compartment: cytosol
Catalyst: Homologues of dihydropyrimidinase, dihydropyrimidinase activity (EC 3.5.2.2)
Where:
  UPROP = N-carbamoyl-beta-alaninate
  Homologues of dihydropyrimidinase = any of Dexi5B01G0030470, Dexi5A01G0030140
Followed by: step 3

Step 3. Formation of Beta-alanine from ureidopropionate
Equation: H2O + UPROP => NH3 + CO2 + b-Ala
Compartment: cytosol
Catalyst: Homologues of Beta-ureidopropionase, beta-ureidopropionase activity (EC 3.5.1.6)
Where:
  b-Ala = beta-alanine zwitterion
  Homologues of Beta-ureidopropionase = any of Dexi2B01G0025450, Dexi2A01G0026800

Members (6): Dexi1A01G0026760, Dexi1B01G0025600, Dexi2A01G0026800, Dexi2B01G0025450, Dexi5A01G0030140, Dexi5B01G0030470